Pathway: Pyrimidine metabolism - Athalia rosae (coleseed sawfly)
KEGG pathway aroa00240
Organism: Athalia rosae (coleseed sawfly) (Eukaryotes > Animals > Insects > Hymenoptera)
Genes are placed on KEGG's reference pathway by orthology. The organism may not use every step.
Class: Metabolism > Nucleotide metabolism

Pyrimidine degradation, uracil => beta-alanine, thymine => 3-aminoisobutanoate (module M00046, complete in this genome):
(1) Uracil <=> 5,6-Dihydrouracil. 5,6-Dihydrouracil + NADP+ <=> Uracil + NADPH + H+ (R00978, EC 1.3.1.2). Catalysed by dihydropyrimidine dehydrogenase (NADP+): su(r) (105693880).
(2) 5,6-Dihydrouracil <=> 3-Ureidopropionate. 5,6-Dihydrouracil + H2O <=> 3-Ureidopropionate (R02269, EC 3.5.2.2). Catalysed by dihydropyrimidinase: CRMP (105690993).
(3) 3-Ureidopropionate => beta-Alanine. 3-Ureidopropionate + H2O <=> beta-Alanine + CO2 + Ammonia (R00905, EC 3.5.1.6). Catalysed by beta-ureidopropionase: pyd3 (105684820).
(4) New starting compound: Thymine <=> (R)-5,6-Dihydrothymine. (R)-5,6-Dihydrothymine + NADP+ <=> Thymine + NADPH + H+ (R01415, EC 1.3.1.2). Catalysed by dihydropyrimidine dehydrogenase (NADP+): su(r).
(5) (R)-5,6-Dihydrothymine <=> (R)-3-Ureidoisobutyrate. (R)-5,6-Dihydrothymine + H2O <=> (R)-3-Ureidoisobutyrate (R03055, EC 3.5.2.2). Catalysed by dihydropyrimidinase: CRMP.
(6) (R)-3-Ureidoisobutyrate => (R)-3-Amino-2-methylpropanoate. (R)-3-Ureidoisobutyrate + H2O <=> (R)-3-Amino-2-methylpropanoate + CO2 + Ammonia (R04666, EC 3.5.1.6). Catalysed by beta-ureidopropionase: pyd3.

Pyrimidine deoxyribonucleotide biosynthesis, UDP => dTTP (module M00938, complete in this genome):
(1) UDP => dUDP. dUDP + Thioredoxin disulfide + H2O <=> Thioredoxin + UDP (R02018, EC 1.17.4.1). Catalysed by ribonucleoside-diphosphate reductase subunit M1: RnrL (105685137); ribonucleoside-diphosphate reductase subunit M2: RnrS (105684904).
(2) dUDP <=> dUTP. ATP + dUDP <=> ADP + dUTP (R02331, EC 2.7.4.6). Catalysed by nucleoside-diphosphate kinase: awd (105685497), 105690242, nmdyn-D7 (105691308).
(3) dUTP => dUMP. dUTP + H2O <=> dUMP + Diphosphate (R02100, EC 3.6.1.23). Catalysed by dUTP diphosphatase: 105689008.
(4) dUMP => dTMP. dUMP + 5,10-Methylenetetrahydrofolate <=> Dihydrofolate + dTMP (R02101, EC 2.1.1.45). Catalysed by thymidylate synthase: 105683267.
(5) dTMP => dTDP. ATP + dTMP <=> ADP + dTDP (R02094, EC 2.7.4.9). Catalysed by dTMP kinase: 105694014.
(6) dTDP <=> dTTP. ATP + dTDP <=> ADP + dTTP (R02093, EC 2.7.4.6). Catalysed by nucleoside-diphosphate kinase: awd, 105690242, nmdyn-D7.

Pyrimidine ribonucleotide biosynthesis, UMP => UDP/UTP,CDP/CTP (module M00052, complete in this genome):
(1) UMP <=> UDP. ATP + UMP <=> ADP + UDP (R00158, EC 2.7.4.14). Catalysed by UMP-CMP kinase: Dak1 (105685907).
(2) UDP <=> UTP. ATP + UDP <=> ADP + UTP (R00156, EC 2.7.4.6). Catalysed by nucleoside-diphosphate kinase: awd, 105690242, nmdyn-D7.
(3) UTP => CTP. ATP + UTP + Ammonia <=> ADP + Orthophosphate + CTP (R00571, EC 6.3.4.2). Catalysed by CTP synthase: Ctps (105693406). Alternatively: ATP + UTP + L-Glutamine + H2O <=> ADP + Orthophosphate + CTP + L-Glutamate (R00573, EC 6.3.4.2). Catalysed by CTP synthase: Ctps.
(4) CTP <=> CDP. ATP + CDP <=> ADP + CTP (R00570, EC 2.7.4.6). Catalysed by nucleoside-diphosphate kinase: awd, 105690242, nmdyn-D7.

Deoxyribonucleotide biosynthesis, ADP/GDP/CDP/UDP => dATP/dGTP/dCTP/dUTP (module M00053, complete in this genome):
(1) ADP => dADP. dADP + Thioredoxin disulfide + H2O <=> Thioredoxin + ADP (R02017, EC 1.17.4.1). Catalysed by ribonucleoside-diphosphate reductase subunit M1: RnrL; ribonucleoside-diphosphate reductase subunit M2: RnrS.
(2) dADP => dATP. ATP + dADP <=> ADP + dATP (R01137, EC 2.7.4.6). Catalysed by nucleoside-diphosphate kinase: awd, 105690242, nmdyn-D7.
(3) New starting compound: GDP => dGDP. dGDP + Thioredoxin disulfide + H2O <=> GDP + Thioredoxin (R02019, EC 1.17.4.1). Catalysed by ribonucleoside-diphosphate reductase subunit M1: RnrL; ribonucleoside-diphosphate reductase subunit M2: RnrS.
(4) dGDP => dGTP. ATP + dGDP <=> ADP + dGTP (R01857, EC 2.7.4.6). Catalysed by nucleoside-diphosphate kinase: awd, 105690242, nmdyn-D7.
(5) New starting compound: CDP => dCDP. dCDP + Thioredoxin disulfide + H2O <=> Thioredoxin + CDP (R02024, EC 1.17.4.1). Catalysed by ribonucleoside-diphosphate reductase subunit M1: RnrL; ribonucleoside-diphosphate reductase subunit M2: RnrS.
(6) dCDP <=> dCTP. ATP + dCDP <=> ADP + dCTP (R02326, EC 2.7.4.6). Catalysed by nucleoside-diphosphate kinase: awd, 105690242, nmdyn-D7.
(7) New starting compound: UDP => dUDP. Reaction R02018 (RnrL, RnrS), as in step 1 of module M00938.
(8) dUDP <=> dUTP. Reaction R02331 (awd, 105690242, nmdyn-D7), as in step 2 of module M00938.

De novo pyrimidine biosynthesis, glutamine (+ PRPP) => UMP (module M00051, partly present):
(1) L-Glutamine => Carbamoyl phosphate. 2 ATP + L-Glutamine + HCO3- + H2O <=> 2 ADP + Orthophosphate + L-Glutamate + Carbamoyl phosphate (R00575, EC 6.3.5.5). Catalysed by carbamoyl-phosphate synthase / aspartate carbamoyltransferase / dihydroorotase: rudimentary (105693755).
(2) Carbamoyl phosphate => N-Carbamoyl-L-aspartate. Carbamoyl phosphate + L-Aspartate <=> Orthophosphate + N-Carbamoyl-L-aspartate (R01397, EC 2.1.3.2). Catalysed by carbamoyl-phosphate synthase / aspartate carbamoyltransferase / dihydroorotase: rudimentary.
(3) N-Carbamoyl-L-aspartate <=> (S)-Dihydroorotate. (S)-Dihydroorotate + H2O <=> N-Carbamoyl-L-aspartate (R01993, EC 3.5.2.3). Catalysed by carbamoyl-phosphate synthase / aspartate carbamoyltransferase / dihydroorotase: rudimentary.
(4) (S)-Dihydroorotate <=> Orotate. (S)-Dihydroorotate + Quinone <=> Orotate + Hydroquinone (R01868, EC 1.3.5.2). Catalysed by dihydroorotate dehydrogenase: 105683578, 125502024, 105692720.
(5) Orotate + 5-Phospho-alpha-D-ribose 1-diphosphate <=> Orotidine 5'-phosphate. Orotidine 5'-phosphate + Diphosphate <=> Orotate + 5-Phospho-alpha-D-ribose 1-diphosphate (R01870, EC 2.4.2.10). Catalysed by uridine monophosphate synthetase: r-l (105687365), 125501163, 105682956.
(6) Orotidine 5'-phosphate => UMP. Orotidine 5'-phosphate <=> UMP + CO2 (R00965, EC 4.1.1.23). Catalysed by uridine monophosphate synthetase: r-l, 125501163, 105682956.

Further reactions:
- UMP => Uridine. UMP + H2O <=> Uridine + Orthophosphate (R00963, EC 3.1.3.5). Catalysed by 5'-nucleotidase: Nt5b (105688356); 5'-nucleotidase: 105688946.
- Uridine => UMP. ATP + Uridine <=> ADP + UMP (R00964, EC 2.7.1.48). Catalysed by uridine kinase: Uck (105684527), l(2)k01209 (105689705).
- Uracil <=> Pseudouridine 5'-phosphate. Uracil + D-Ribose 5-phosphate <=> Pseudouridine 5'-phosphate + H2O (R01055, EC 4.2.1.70). Catalysed by pseudouridylate synthase / pseudouridine kinase: 105691177.
- Uridine => UMP. UTP + Uridine <=> UDP + UMP (R00967). Catalysed by uridine kinase: Uck, l(2)k01209.
- Uridine => UMP. GTP + Uridine <=> GDP + UMP (R00968, EC 2.7.1.48). Catalysed by uridine kinase: Uck, l(2)k01209.
- Uridine => UMP. ITP + Uridine <=> IDP + UMP (R00970). Catalysed by uridine kinase: Uck, l(2)k01209.
- Uridine <=> Uracil. Uridine + Orthophosphate <=> Uracil + alpha-D-Ribose 1-phosphate (R01876, EC 2.4.2.3). Catalysed by uridine phosphorylase: 105683541.
- Uridine => UMP. dGTP + Uridine <=> dGDP + UMP (R01880). Catalysed by uridine kinase: Uck, l(2)k01209.
- Uridine => UMP. dTTP + Uridine <=> dTDP + UMP (R02097). Catalysed by uridine kinase: Uck, l(2)k01209.
- Uridine => UMP. dCTP + Uridine <=> dCDP + UMP (R02327). Catalysed by uridine kinase: Uck, l(2)k01209.
- Uridine => UMP. dUTP + Uridine <=> dUDP + UMP (R02332). Catalysed by uridine kinase: Uck, l(2)k01209.
- UDP => UMP. UDP + H2O <=> UMP + Orthophosphate (R00155, EC 3.6.1.6). Catalysed by ectonucleoside triphosphate diphosphohydrolase 5/6: 105693519; soluble calcium-activated nucleotidase 1: 105687242.
- dUMP => dUDP. ATP + dUMP <=> ADP + dUDP (R02098, EC 2.7.4.9). Catalysed by dTMP kinase: 105694014.
- dUMP => Deoxyuridine. dUMP + H2O <=> Deoxyuridine + Orthophosphate (R02102, EC 3.1.3.5, 3.1.3.89). Catalysed by 5'-nucleotidase: Nt5b; 5'-deoxynucleotidase: 105685264; 5'-nucleotidase: 105688946.
- Deoxyuridine => dUMP. ATP + Deoxyuridine <=> ADP + dUMP (R02099, EC 2.7.1.145). Catalysed by deoxynucleoside kinase: dnk (105684234).
- Deoxyuridine <=> Uracil. Deoxyuridine + Orthophosphate <=> Uracil + 2-Deoxy-D-ribose 1-phosphate (R02484, EC 2.4.2.3). Catalysed by uridine phosphorylase: 105683541.
- dTMP => Thymidine. dTMP + H2O <=> Thymidine + Orthophosphate (R01569, EC 3.1.3.5, 3.1.3.89). Catalysed by 5'-nucleotidase: Nt5b; 5'-deoxynucleotidase: 105685264; 5'-nucleotidase: 105688946.
- Thymidine => dTMP. ATP + Thymidine <=> ADP + dTMP (R01567, EC 2.7.1.145). Catalysed by deoxynucleoside kinase: dnk.
- Cytidine => CMP. ATP + Cytidine <=> ADP + CMP (R00513, EC 2.7.1.48). Catalysed by uridine kinase: Uck, l(2)k01209.
- CMP => Cytidine. CMP + H2O <=> Cytidine + Orthophosphate (R00511, EC 3.1.3.5). Catalysed by 5'-nucleotidase: Nt5b; 5'-nucleotidase: 105688946.
- Cytidine => CMP. UTP + Cytidine <=> UDP + CMP (R00516). Catalysed by uridine kinase: Uck, l(2)k01209.
- CMP <=> CDP. ATP + CMP <=> ADP + CDP (R00512, EC 2.7.4.14). Catalysed by UMP-CMP kinase: Dak1.
- dCMP => dUMP. dCMP + H2O <=> dUMP + Ammonia (R01663, EC 3.5.4.12). Catalysed by dCMP deaminase: 105685885.
- dCMP => Deoxycytidine. dCMP + H2O <=> Deoxycytidine + Orthophosphate (R01664, EC 3.1.3.5, 3.1.3.89). Catalysed by 5'-nucleotidase: Nt5b; 5'-deoxynucleotidase: 105685264; 5'-nucleotidase: 105688946.
- Deoxycytidine => dCMP. ATP + Deoxycytidine <=> ADP + dCMP (R01666, EC 2.7.1.145). Catalysed by deoxynucleoside kinase: dnk.
- dCMP <=> dCDP. ATP + dCMP <=> ADP + dCDP (R01665, EC 2.7.4.14). Catalysed by UMP-CMP kinase: Dak1.
- 2'-Deoxy-5-hydroxymethylcytidine-5'-diphosphate => 2'-Deoxy-5-hydroxymethylcytidine-5'-triphosphate. 2'-Deoxy-5-hydroxymethylcytidine-5'-diphosphate + ATP <=> 2'-Deoxy-5-hydroxymethylcytidine-5'-triphosphate + ADP (R00139, EC 2.7.4.6). Catalysed by nucleoside-diphosphate kinase: awd, 105690242, nmdyn-D7.
- Deoxycytidine => Deoxyuridine. Deoxycytidine + H2O <=> Deoxyuridine + Ammonia (R02485, EC 3.5.4.5). Catalysed by cytidine deaminase: 105687501.
- Cytidine => CMP. GTP + Cytidine <=> GDP + CMP (R00517, EC 2.7.1.48). Catalysed by uridine kinase: Uck, l(2)k01209.
- Cytidine => CMP. dATP + Cytidine <=> dADP + CMP (R01548). Catalysed by uridine kinase: Uck, l(2)k01209.
- Cytidine => Uridine. Cytidine + H2O <=> Uridine + Ammonia (R01878, EC 3.5.4.5). Catalysed by cytidine deaminase: 105687501.
- Cytidine => CMP. dGTP + Cytidine <=> dGDP + CMP (R02091). Catalysed by uridine kinase: Uck, l(2)k01209.
- Cytidine => CMP. dCTP + Cytidine <=> dCDP + CMP (R02371). Catalysed by uridine kinase: Uck, l(2)k01209.
- Cytidine => CMP. dUTP + Cytidine <=> dUDP + CMP (R02372). Catalysed by uridine kinase: Uck, l(2)k01209.
- P1,P4-Bis(5'-uridyl) tetraphosphate => UTP. P1,P4-Bis(5'-uridyl) tetraphosphate + H2O <=> UTP + UMP (R00969, EC 3.6.1.17). Catalysed by bis(5'-nucleosidyl)-tetraphosphatase: Apf (105683264).
- Pseudouridine => Pseudouridine 5'-phosphate. ATP + Pseudouridine <=> ADP + Pseudouridine 5'-phosphate (R03315, EC 2.7.1.83). Catalysed by pseudouridylate synthase / pseudouridine kinase: 105691177.

Compounds on the reference map, across all species:
UDP; DNA; RNA; CMP; CTP; L-Glutamine; UTP; Urea; beta-Alanine; UMP; Uracil; CDP; 5-Phospho-alpha-D-ribose 1-diphosphate; Carbamoyl phosphate; Thymine; Thymidine; 3-Oxopropanoate; dCMP; Orotate; Uridine; (S)-Dihydroorotate; dTDP; dTMP; dUMP; Cytosine; Malonate; 5,6-Dihydrouracil; N-Carbamoyl-L-aspartate; dCTP; dTTP; dUTP; Cytidine; Deoxyuridine; 2-Deoxy-D-ribose 1-phosphate; dCDP; Barbiturate; Deoxycytidine; 3',5'-Cyclic CMP; 3-Hydroxypropanoate; Orotidine 5'-phosphate; Pseudouridine 5'-phosphate; (R)-3-Amino-2-methylpropanoate; dUDP; 3'-UMP; Carbamate; Pseudouridine; Methylmalonate; 2',3'-Cyclic CMP; 2',3'-Cyclic UMP; 5-Methylcytosine; 3-Ureidopropionate; 5-Hydroxymethyldeoxycytidylate; 5-Methylbarbiturate; 3'-CMP; P1,P4-Bis(5'-uridyl) tetraphosphate; 2'-Deoxy-5-hydroxymethylcytidine-5'-diphosphate; 2'-Deoxy-5-hydroxymethylcytidine-5'-triphosphate; 3-Oxo-3-ureidopropanoate; (Z)-3-Ureidoacrylate peracid; (Z)-3-Peroxyaminoacrylate; Aminoacrylate; Ureidoacrylate; 3-Oxo-3-ureidoisobutyrate; (R)-5,6-Dihydrothymine; (R)-3-Ureidoisobutyrate; 3',5'-Cyclic UMP

Modules complete in this genome:
- Pyrimidine degradation, uracil => beta-alanine, thymine => 3-aminoisobutanoate (M00046)
- Pyrimidine ribonucleotide biosynthesis, UMP => UDP/UTP,CDP/CTP (M00052)
- Deoxyribonucleotide biosynthesis, ADP/GDP/CDP/UDP => dATP/dGTP/dCTP/dUTP (M00053)
- Pyrimidine deoxyribonucleotide biosynthesis, UDP => dTTP (M00938)

Related pathways:
- Pentose phosphate pathway; Arginine biosynthesis; Alanine, aspartate and glutamate metabolism; Valine, leucine and isoleucine degradation; beta-Alanine metabolism
